A KEGG organism pathway
Organism: Brevundimonas bullata (Prokaryotes > Bacteria > Alphaproteobacteria > Brevundimonas)
Projected from a reference pathway through KEGG orthologs, so not all of it need apply to this organism.

Reactions:
- trans-Cinnamate => cis-3-(3-Carboxyethenyl)-3,5-cyclohexadiene-1,2-diol. trans-Cinnamate + Oxygen + NADH + H+ <=> cis-3-(3-Carboxyethenyl)-3,5-cyclohexadiene-1,2-diol + NAD+ (R06783, EC 1.14.12.19). Catalysed by 3-phenylpropionate/trans-cinnamate dioxygenase ferredoxin reductase component: U0030_10925, U0030_12770.
- 2-Hydroxy-2,4-pentadienoate => 4-Hydroxy-2-oxopentanoate. 2-Hydroxy-2,4-pentadienoate + H2O <=> 4-Hydroxy-2-oxopentanoate (R02601, EC 4.2.1.80). Catalysed by 2-keto-4-pentenoate hydratase: U0030_00125, U0030_00175.
- 4-Hydroxy-2-oxopentanoate => Acetaldehyde. Acetaldehyde + Pyruvate <=> 4-Hydroxy-2-oxopentanoate (R00750, EC 4.1.3.39). Catalysed by 4-hydroxy 2-oxovalerate aldolase: dmpG (U0030_00135).
- Acetaldehyde <=> Acetyl-CoA. Acetaldehyde + CoA + NAD+ <=> Acetyl-CoA + NADH + H+ (R00228, EC 1.2.1.10). Catalysed by acetaldehyde dehydrogenase: U0030_00130.
- (3S)-3-Hydroxyadipyl-CoA => 3-Oxoadipyl-CoA. (3S)-3-Hydroxyadipyl-CoA + NAD+ <=> 3-Oxoadipyl-CoA + NADH + H+ (R06941, EC 1.1.1.157). Catalysed by 3-hydroxybutyryl-CoA dehydrogenase: U0030_15050.
- Phenylpropanoate => cis-3-(Carboxy-ethyl)-3,5-cyclo-hexadiene-1,2-diol. Phenylpropanoate + Oxygen + NADH + H+ <=> cis-3-(Carboxy-ethyl)-3,5-cyclo-hexadiene-1,2-diol + NAD+ (R06782, EC 1.14.12.19). Catalysed by 3-phenylpropionate/trans-cinnamate dioxygenase ferredoxin reductase component: U0030_10925, U0030_12770.
- Phenylpyruvate <=> L-Phenylalanine. L-Phenylalanine + 2-Oxoglutarate <=> Phenylpyruvate + L-Glutamate (R00694, EC 2.6.1.1, 2.6.1.57, 2.6.1.9). Catalysed by aspartate aminotransferase: U0030_09810; histidinol-phosphate aminotransferase: hisC (U0030_13405); aromatic-amino-acid transaminase: U0030_10860.
- D-Phenylalanine => Phenylpyruvate. D-Phenylalanine + H2O + Quinone <=> Phenylpyruvate + Ammonia + Hydroquinone (R01374, EC 1.4.5.1). Catalysed by D-amino-acid dehydrogenase: U0030_12415.
- Phenylpyruvate => 2-Hydroxyphenylacetate. Phenylpyruvate + Oxygen <=> 2-Hydroxyphenylacetate + CO2 (R01372, EC 1.13.11.27). Catalysed by 4-hydroxyphenylpyruvate dioxygenase: hppD (U0030_13025).
- D-Phenylalanine <=> Phenylpyruvate. D-Phenylalanine + 2-Oxoglutarate <=> Phenylpyruvate + D-Glutamate (R01582, EC 2.6.1.21). Catalysed by D-alanine transaminase: U0030_08505.
- 2-Phenylacetamide => Phenylacetic acid. 2-Phenylacetamide + H2O <=> Phenylacetic acid + Ammonia (R02540, EC 3.5.1.4). Catalysed by amidase: U0030_03880.
- L-Phenylalanine => 2-Phenylacetamide. L-Phenylalanine + Oxygen <=> 2-Phenylacetamide + CO2 (R00698, EC 1.11.1.21). Catalysed by catalase-peroxidase: katG (U0030_15525).
- L-Phenylalanine => L-Tyrosine. Tetrahydrobiopterin + L-Phenylalanine + Oxygen <=> Dihydrobiopterin + L-Tyrosine + H2O (R01795, EC 1.14.16.1). Catalysed by phenylalanine-4-hydroxylase: phhA (U0030_10185).

Name of this pathway: Phenylalanine metabolism - Brevundimonas bullata
KEGG pathway bbul00360
Class: Metabolism > Amino acid metabolism
